Coenzyme A biosynthesis in Staphylococcus argenteus

Class: Cofactor biosynthesis. Proteins placed by automatic annotation (unreviewed entries).

Sub-pathway: CoA from (R)-pantothenate
Step 1 of 5: pantothenate kinase (EC 2.7.1.33). Genes: coaW (BN1326_110070, A0A7U7JQT0)
  (R)-pantothenate + ATP = (R)-4'-phosphopantothenate + ADP + H(+) [RHEA:16373]
Step 3 of 5: phosphopantothenoylcysteine decarboxylase (EC 4.1.1.36); phosphopantothenate--cysteine ligase (CTP) (EC 6.3.2.5). Genes: coaBC (BN1326_60327, A0A7U7JUB3)
  N-[(R)-4-phosphopantothenoyl]-L-cysteine + H(+) = (R)-4'-phosphopantetheine + CO2 [RHEA:16793]
  (R)-4'-phosphopantothenate + L-cysteine + CTP = N-[(R)-4-phosphopantothenoyl]-L-cysteine + CMP + diphosphate + H(+) [RHEA:19397]
Step 4 of 5: pantetheine-phosphate adenylyltransferase (EC 2.7.7.3). Genes: coaD (BN1326_60241, A0A7U7JU27)
  (R)-4'-phosphopantetheine + ATP + H(+) = 3'-dephospho-CoA + diphosphate [RHEA:19801]
Step 5 of 5: dephospho-CoA kinase (EC 2.7.1.24). Genes: coaE (BN1326_80220, A0A7U7JV48)
  3'-dephospho-CoA + ATP = ADP + CoA + H(+) [RHEA:18245]
